# Coenzyme metabolism > tetrahydrofolate metabolism > tetrahydrofolate deformylase (PURU)

Organism: Chenopodium quinoa
Source: MapMan bin assignment (PLAZA 5.0)

Genes assigned to this bin (2):
- AUR62007102
- AUR62019965

Identifier: 7.5.9
Parent bin: Coenzyme metabolism > tetrahydrofolate metabolism
